Organism: Allochromatium humboldtianum. Proteins placed by automatic annotation (unreviewed entries).

Sub-pathway: N(2)-acetyl-L-ornithine from L-glutamate
Step 1 of 4: amino-acid N-acetyltransferase (EC 2.3.1.1). Genes: argA (HW932_07080, A0A850RCQ8)
  L-glutamate + acetyl-CoA = N-acetyl-L-glutamate + CoA + H(+) [RHEA:24292]
Step 1 of 4: amino-acid N-acetyltransferase (EC 2.3.1.1); glutamate N-acetyltransferase (EC 2.3.1.35). Genes: argJ (HW932_16240, A0A850RD52)
  L-glutamate + acetyl-CoA = N-acetyl-L-glutamate + CoA + H(+) [RHEA:24292]
  N(2)-acetyl-L-ornithine + L-glutamate = N-acetyl-L-glutamate + L-ornithine [RHEA:15349]
Step 2 of 4: acetylglutamate kinase (EC 2.7.2.8). Genes: argB (HW932_13450, A0A850RAD2)
  N-acetyl-L-glutamate + ATP = N-acetyl-L-glutamyl 5-phosphate + ADP [RHEA:14629]
Step 3 of 4: N-acetyl-gamma-glutamyl-phosphate reductase (EC 1.2.1.38). Genes: argC (HW932_19280, A0A850RIT8)
  N-acetyl-L-glutamate 5-semialdehyde + phosphate + NADP(+) = N-acetyl-L-glutamyl 5-phosphate + NADPH + H(+) [RHEA:21588]
Step 4 of 4: acetylornithine transaminase (EC 2.6.1.11). Genes: argD (HW932_04495, A0A850R6U1)
  N(2)-acetyl-L-ornithine + 2-oxoglutarate = N-acetyl-L-glutamate 5-semialdehyde + L-glutamate [RHEA:18049]

Sub-pathway: carbamoyl phosphate from bicarbonate
Step 1 of 1: carbamoyl-phosphate synthase (glutamine-hydrolyzing) (EC 6.3.5.5). Genes: carA (HW932_00470, A0A850RDE7)
  hydrogencarbonate + L-glutamine + 2 ATP + H2O = carbamoyl phosphate + L-glutamate + 2 ADP + phosphate + 2 H(+) [RHEA:18633]
  L-glutamine + H2O = L-glutamate + NH4(+) [RHEA:15889]
Step 1 of 1: carbamoyl-phosphate synthase (glutamine-hydrolyzing) (EC 6.3.5.5); carbamoyl-phosphate synthase (ammonia) (EC 6.3.4.16). Genes: carB (HW932_00475, A0A850R8W7)
  hydrogencarbonate + L-glutamine + 2 ATP + H2O = carbamoyl phosphate + L-glutamate + 2 ADP + phosphate + 2 H(+) [RHEA:18633]
  hydrogencarbonate + NH4(+) + 2 ATP = carbamoyl phosphate + 2 ADP + phosphate + 2 H(+) [RHEA:18029]

Sub-pathway: L-arginine from L-ornithine and carbamoyl phosphate
Step 2 of 3: argininosuccinate synthase (EC 6.3.4.5). Genes: argG (HW932_19520, A0A850REN1)
  L-citrulline + L-aspartate + ATP = 2-(N(omega)-L-arginino)succinate + AMP + diphosphate + H(+) [RHEA:10932]
Step 3 of 3: argininosuccinate lyase (EC 4.3.2.1). Genes: argH (HW932_05265, A0A850R5N6)
  2-(N(omega)-L-arginino)succinate = fumarate + L-arginine [RHEA:24020]

Pathway: L-arginine biosynthesis (amino-acid biosynthesis) in Allochromatium humboldtianum.
